Organism: Candidozyma pseudohaemuli. Proteins placed by automatic annotation (unreviewed entries).

Member: deoxyhypusine monooxygenase (EC 1.14.99.29). Genes: LIA1 (C7M61_005217, A0A2P7YCQ2)
  [eIF5A protein]-deoxyhypusine + AH2 + O2 = [eIF5A protein]-hypusine + A + H2O [RHEA:14101]

Pathway: eIF5A hypusination (protein modification) in Candidozyma pseudohaemuli.
